Organism: Thyridium curvatum. Proteins placed by automatic annotation (unreviewed entries).

Member: adenylyl-sulfate kinase (EC 2.7.1.25); sulfate adenylyltransferase (EC 2.7.7.4). Genes: MET3 (E0L32_005419, A0A507AUH1)
  adenosine 5'-phosphosulfate + ATP = 3'-phosphoadenylyl sulfate + ADP + H(+) [RHEA:24152]
  sulfate + ATP + H(+) = adenosine 5'-phosphosulfate + diphosphate [RHEA:18133]

Pathway: sulfate assimilation (sulfur metabolism) in Thyridium curvatum.
